Alanine, aspartate and glutamate metabolism - Bipolaris sorokiniana
KEGG pathway bsc00250
Organism: Bipolaris sorokiniana (Eukaryotes > Fungi > Ascomycetes > Dothideomycetes)
Genes are placed on KEGG's reference pathway by orthology. The organism may not use every step.
Class: Metabolism > Amino acid metabolism

[GABA (gamma-Aminobutyrate) shunt (module M00027, complete in this genome)]
(1) L-Glutamate => 4-Aminobutanoate. L-Glutamate <=> 4-Aminobutanoate + CO2 (R00261, EC 4.1.1.15). Catalysed by glutamate decarboxylase: COCSADRAFT_343244, COCSADRAFT_134319, COCSADRAFT_154177, COCSADRAFT_195126.
(2) 4-Aminobutanoate <=> Succinate semialdehyde. 4-Aminobutanoate + 2-Oxoglutarate <=> Succinate semialdehyde + L-Glutamate (R01648, EC 2.6.1.19). Catalysed by 4-aminobutyrate aminotransferase: COCSADRAFT_88200; 4-aminobutyrate aminotransferase / (S)-3-amino-2-methylpropionate transaminase: COCSADRAFT_102091.
(3) Succinate semialdehyde => Succinate. Succinate semialdehyde + NAD+ + H2O <=> Succinate + NADH + H+ (R00713, EC 1.2.1.16). Catalysed by succinate-semialdehyde dehydrogenase / glutarate-semialdehyde dehydrogenase: COCSADRAFT_86133. Alternatively: Succinate semialdehyde + NADP+ + H2O <=> Succinate + NADPH + H+ (R00714, EC 1.2.1.16, 1.2.1.79). Catalysed by succinate-semialdehyde dehydrogenase / glutarate-semialdehyde dehydrogenase: COCSADRAFT_86133.

[Further reactions]
L-Glutamate <=> Ammonia + 2-Oxoglutarate. L-Glutamate + NAD+ + H2O <=> 2-Oxoglutarate + Ammonia + NADH + H+ (R00243, EC 1.4.1.2). Catalysed by glutamate dehydrogenase: COCSADRAFT_37268.
L-Glutamine + 2-Oxoglutarate => L-Glutamate. 2 L-Glutamate + NAD+ <=> L-Glutamine + 2-Oxoglutarate + NADH + H+ (R00093, EC 1.4.1.14). Catalysed by glutamate synthase (NADH): COCSADRAFT_185254.
L-Glutamate <=> Ammonia + 2-Oxoglutarate. L-Glutamate + NADP+ + H2O <=> 2-Oxoglutarate + Ammonia + NADPH + H+ (R00248, EC 1.4.1.4). Catalysed by glutamate dehydrogenase (NADP+): COCSADRAFT_33300.
L-Glutamate => L-Glutamine. ATP + L-Glutamate + Ammonia <=> ADP + Orthophosphate + L-Glutamine (R00253, EC 6.3.1.2). Catalysed by glutamine synthetase: COCSADRAFT_31828, COCSADRAFT_249815.
L-Glutamine => Ammonia + L-Glutamate. L-Glutamine + H2O <=> L-Glutamate + Ammonia (R00256, EC 6.3.5.5). Catalysed by carbamoyl-phosphate synthase large subunit: COCSADRAFT_37906; carbamoyl-phosphate synthase / aspartate carbamoyltransferase: COCSADRAFT_78202.
L-Glutamine => Carbamoyl phosphate. 2 ATP + L-Glutamine + HCO3- + H2O <=> 2 ADP + Orthophosphate + L-Glutamate + Carbamoyl phosphate (R00575, EC 6.3.5.5). Catalysed by carbamoyl-phosphate synthase large subunit: COCSADRAFT_37906; carbamoyl-phosphate synthase / aspartate carbamoyltransferase: COCSADRAFT_78202.
2-Oxoglutaramate => 2-Oxoglutarate. 2-Oxoglutaramate + H2O <=> 2-Oxoglutarate + Ammonia (R00269, EC 3.5.1.3). Catalysed by omega-amidase: COCSADRAFT_40718.
L-Glutamine => D-Glucosamine 6-phosphate. L-Glutamine + D-Fructose 6-phosphate <=> L-Glutamate + D-Glucosamine 6-phosphate (R00768, EC 2.6.1.16). Catalysed by glutamine---fructose-6-phosphate transaminase (isomerizing): COCSADRAFT_38893.
L-Glutamine => 5-Phosphoribosylamine. 5-Phosphoribosylamine + Diphosphate + L-Glutamate <=> L-Glutamine + 5-Phospho-alpha-D-ribose 1-diphosphate + H2O (R01072, EC 2.4.2.14). Catalysed by amidophosphoribosyltransferase: COCSADRAFT_207761.
(S)-1-Pyrroline-5-carboxylate <=> L-Glutamate. (S)-1-Pyrroline-5-carboxylate + NAD+ + 2 H2O <=> L-Glutamate + NADH + H+ (R00707, EC 1.2.1.88). Catalysed by 1-pyrroline-5-carboxylate dehydrogenase: COCSADRAFT_123499.
(S)-1-Pyrroline-5-carboxylate <=> L-Glutamate. (S)-1-Pyrroline-5-carboxylate + NADP+ + 2 H2O <=> L-Glutamate + NADPH + H+ (R00708, EC 1.2.1.88). Catalysed by 1-pyrroline-5-carboxylate dehydrogenase: COCSADRAFT_123499.
L-Alanine <=> Pyruvate. L-Alanine + 2-Oxoglutarate <=> Pyruvate + L-Glutamate (R00258, EC 2.6.1.2). Catalysed by alanine transaminase: COCSADRAFT_36816.
L-Alanine => Pyruvate. L-Alanine + Glyoxylate <=> Pyruvate + Glycine (R00369, EC 2.6.1.44). Catalysed by alanine-glyoxylate transaminase / serine-glyoxylate transaminase / serine-pyruvate transaminase: COCSADRAFT_38594.
2-Oxosuccinamate => Oxaloacetate. 2-Oxosuccinamate + H2O <=> Oxaloacetate + Ammonia (R00348, EC 3.5.1.3). Catalysed by omega-amidase: COCSADRAFT_40718.
L-Aspartate <=> Oxaloacetate. L-Aspartate + 2-Oxoglutarate <=> Oxaloacetate + L-Glutamate (R00355, EC 2.6.1.1). Catalysed by aspartate aminotransferase, cytoplasmic: COCSADRAFT_140624; aspartate aminotransferase, mitochondrial: COCSADRAFT_32068.
L-Asparagine => L-Aspartate. L-Asparagine + H2O <=> L-Aspartate + Ammonia (R00485, EC 3.5.1.1). Catalysed by L-asparaginase: COCSADRAFT_32506, COCSADRAFT_86480, COCSADRAFT_37115.
L-Aspartate <=> L-Asparagine. ATP + L-Aspartate + L-Glutamine + H2O <=> AMP + Diphosphate + L-Asparagine + L-Glutamate (R00578, EC 6.3.5.4). Catalysed by asparagine synthase (glutamine-hydrolysing): COCSADRAFT_40509, COCSADRAFT_288693.
L-Aspartate => N6-(1,2-Dicarboxyethyl)-AMP. GTP + IMP + L-Aspartate <=> GDP + Orthophosphate + N6-(1,2-Dicarboxyethyl)-AMP (R01135, EC 6.3.4.4). Catalysed by adenylosuccinate synthase: COCSADRAFT_196776.
N6-(1,2-Dicarboxyethyl)-AMP => Fumarate. N6-(1,2-Dicarboxyethyl)-AMP <=> Fumarate + AMP (R01083, EC 4.3.2.2). Catalysed by adenylosuccinate lyase: COCSADRAFT_177842.
L-Aspartate => N-Carbamoyl-L-aspartate. Carbamoyl phosphate + L-Aspartate <=> Orthophosphate + N-Carbamoyl-L-aspartate (R01397, EC 2.1.3.2). Catalysed by carbamoyl-phosphate synthase / aspartate carbamoyltransferase: COCSADRAFT_78202.
L-Aspartate => N-(L-Arginino)succinate. ATP + L-Citrulline + L-Aspartate <=> AMP + Diphosphate + N-(L-Arginino)succinate (R01954, EC 6.3.4.5). Catalysed by argininosuccinate synthase: COCSADRAFT_324343.
N-(L-Arginino)succinate => Fumarate. N-(L-Arginino)succinate <=> Fumarate + L-Arginine (R01086, EC 4.3.2.1). Catalysed by argininosuccinate lyase: COCSADRAFT_31875.

[Modules complete in this genome]
GABA (gamma-Aminobutyrate) shunt (M00027)
